EMBL GEMs Flexistipes sinusarabici DSM 4947: Transport, Outer Membrane
Organism: Flexistipes sinusarabici DSM 4947
13 reactions and 1 gene.
The model file names no subsystems; reactions are grouped by the subsystem or pathway that their identifiers have in BiGG, VMH, KEGG or MetaCyc, so a group may be only a fragment of its pathway.

- 4-Hydroxybenzaldehyde [extracellular space] ⇌ 4-Hydroxybenzaldehyde [periplasm]. 4-hydroxybenzaldehyde transport via diffusion (extracellular to periplasm), no gene assigned.
- Benzaldehyde [periplasm] ⇌ Benzaldehyde [extracellular space]. Benzaldehyde transport via diffusion (Extra-organism to periplasm), no gene assigned.
- Choline sulfate [extracellular space] ⇌ Choline sulfate [periplasm]. CHOLS LPAREN ex RPAREN, no gene assigned.
- Dodecanoate (n-C12:0) [extracellular space] → Dodecanoate (n-C12:0) [periplasm]. Fatty acid (dodecanoate) transport via facilitated irreversible diffusion (extracellular to periplasm), encoded by WP_083816854.1.
- Hexadecanoate (n-C16:0) [extracellular space] → Hexadecanoate (n-C16:0) [periplasm]. Hexadecanoate transport via facilitated irreversible diffusion (extracellular to periplasm), encoded by WP_083816854.1.
- Hexadecenoate (n-C16:1) [extracellular space] → Hexadecenoate (n-C16:1) [periplasm]. Hexadecenoate transport via facilitated irreversible diffusion (extracellular to periplasm), encoded by WP_083816854.1.
- 4-Hydroxyphenylacetate [extracellular space] ⇌ 4-Hydroxyphenylacetate [periplasm]. 4-hydroxyphenylacetate transport via diffusion (extracellular to periplasm), no gene assigned.
- KDO(2)-lipid IV(A) [periplasm] → KDO(2)-lipid IV(A) [extracellular space]. KDO(2)-lipid IV A transport via vector (periplasm to extracellular), no gene assigned.
- Octadecanoate (n-C18:0) [extracellular space] → Octadecanoate (n-C18:0) [periplasm]. Octadecanoate transport via facilitated irreversible diffusion (extracellular to periplasm), encoded by WP_083816854.1.
- Octadecenoate (n-C18:1) [extracellular space] → Octadecenoate (n-C18:1) [periplasm]. Octadecenoate (n-C18:1) transport via facilitated irreversible diffusion (extracellular to periplasm), encoded by WP_083816854.1.
- Protoheme [periplasm] → Protoheme [extracellular space]. Protoheme transport irreversible out via diffusion (periplasm to extracellular), no gene assigned.
- Tetradecanoate (n-C14:0) [extracellular space] → Tetradecanoate (n-C14:0) [periplasm]. Tetradecanoate transport via facilitated irreversible diffusion (extracellular to periplasm), encoded by WP_083816854.1.
- Tetradecenoate (n-C14:1) [extracellular space] → Tetradecenoate (n-C14:1) [periplasm]. Tetradecenoate transport via facilitated irreversible diffusion (extracellular to periplasm), encoded by WP_083816854.1.